Organism: Homo sapiens
Evidence: text mining, prediction, high-throughput screens or automatic expansion of pathway diagrams; not curated as such by hand

Text-mined or predicted regulation:
- Transcription factors without a cited paper, each regulates transcription of [this gene product]: CEBPA, CTCF, E2F1, EGR1, ESR1, ETS1, FOS, FOXA1, GATA2, HNF4A, MITF, STAT1, TAL1, TFAP2C, TP53, ZNF263 [PAZAR, DoRothEA confidence D]; E2F4 [ARACNe-GTEx, PAZAR, DoRothEA confidence D]; IRF9, SREBF2 [ReMap, DoRothEA confidence D]

Target: FRMD8
Identifier: Q9BZ67
Protein name: FERM domain-containing protein 8